RNA biosynthesis > RNA polymerase III-dependent transcription > TFIIIb transcription factor complex
Ceratophyllum demersum, MapMan bin assignment (PLAZA 5.0)

Identifier: 15.4.3
Parent bin: RNA biosynthesis > RNA polymerase III-dependent transcription
Child terms with annotated genes: RNA biosynthesis > RNA polymerase III-dependent transcription > TFIIIb transcription factor complex > component BRF1 (1); RNA biosynthesis > RNA polymerase III-dependent transcription > TFIIIb transcription factor complex > component BDP1 (2)

RNA biosynthesis > RNA polymerase III-dependent transcription > TFIIIb transcription factor complex > component BRF1 (1):
CDE10G0041

RNA biosynthesis > RNA polymerase III-dependent transcription > TFIIIb transcription factor complex > component BDP1 (2):
- CDE02G4347
- CDE06G1699
